One subsystem of AGORA2 Virgibacillus massiliensis Vm 5, a genome-scale metabolic model of Virgibacillus massiliensis Vm 5, version 2.01: 7 reactions and 7 genes.

1. 4-Hydroxy-L-threonine synthase, EC 4.2.3.1
   H2O + O-Phospho-4-hydroxy-L-threonine => 4-Hydroxy-L-threonine + phosphate  (cytosol)
   Genes: BN990_RS16585 or BN990_RS03920
   MetaNetX MNXR239

2. Erythrose 4-phosphate dehydrogenase, EC 1.2.1.72
   D-Erythrose 4-phosphate + H2O + NAD+ <=> 4-Phospho-D-erythronate + 2 H+ + NADH  (cytosol)
   Genes: BN990_RS06625
   MetaNetX MNXR1822

3. Pyridoxine 5-Phosphate Oxidase, EC 1.4.3.5
   O2 + Pyridoxine 5-phosphate => Hydrogen peroxide + Pyridoxal 5-phosphate  (cytosol)
   Genes: BN990_RS07565
   MetaNetX MNXR4138

4. pyridoxine 5-phosphate oxidase (anaerboic, EC 1.4.3.5
   NAD+ + Pyridoxine 5-phosphate => H+ + NADH + Pyridoxal 5-phosphate  (cytosol)

5. NAD-dependent threonine 4-phosphate dehydrogenase, EC 1.1.1.262
   NAD+ + O-Phospho-4-hydroxy-L-threonine <=> 2-Amino-3-oxo-4-phosphonooxybutyrate + H+ + NADH  (cytosol)
   Genes: BN990_RS15805
   MetaNetX MNXR85368

6. Pyridoxine biosynthesis glutamine amidotransferase, EC 2.4.2.-
   Glyceraldehyde 3-phosphate + L-glutamine + D-ribulose 5-phosphate(2-) => L-glutamate + 3 H2O + H+ + phosphate + Pyridoxal 5-phosphate  (cytosol)
   Genes: BN990_RS00490 or BN990_RS00495
   MetaNetX MNXR79873

7. Pyridoxamine 5-Phosphate Oxidase, EC 1.4.3.5
   H2O + O2 + Pyridoxamine 5-phosphate => Hydrogen peroxide + Ammonium + Pyridoxal 5-phosphate  (cytosol)
   Genes: BN990_RS07565
   MetaNetX MNXR84084

Genes: BN990_RS16585, BN990_RS03920, BN990_RS06625, BN990_RS07565, BN990_RS15805, BN990_RS00490, BN990_RS00495

Subsystem: Vitamin B6 metabolism